TCA cycle in Lentibacillus amyloliquefaciens LAM0015

Genome GCF_001307805.1 (Bacilli); 10 of 16 orthologous groups present.

- GltA, Citrate synthase (COG0372; EC 2.3.3.16): AOX59_RS06805 (WP_068443683.1, 371 aa)
  oxaloacetate + acetyl-CoA + H2O = citrate + CoA + H(+)
- AcnA, Aconitase A (COG1048; EC 4.2.1.3): AOX59_RS00950 (WP_068440533.1, 652 aa), AOX59_RS04205 (WP_068442268.1, 905 aa), AOX59_RS12115 (WP_068445894.1, 651 aa)
  citrate = D-threo-isocitrate
- Icd, Isocitrate dehydrogenase (COG0538; EC 1.1.1.42): AOX59_RS06800 (WP_068443680.1, 424 aa)
  D-threo-isocitrate + NADP(+) = 2-oxoglutarate + CO2 + NADPH
- LeuB, Isocitrate dehydrogenase (COG0473; EC 1.1.1.42): AOX59_RS17635 (WP_068447531.1, 368 aa)
  D-threo-isocitrate + NADP(+) = 2-oxoglutarate + CO2 + NADPH
- SucA, 2-oxoglutarate dehydrogenase complex, dehydrogenase (E1) component (COG0567; EC 1.2.4.2): AOX59_RS09050 (WP_068444876.1, 952 aa)
  N(6)-[(R)-lipoyl]-L-lysyl-[protein] + 2-oxoglutarate + H(+) = N(6)-[(R)-S(8)-succinyldihydrolipoyl]-L-lysyl-[protein] + CO2
- SucD, Succinyl-CoA synthetase, alpha subunit (COG0074; EC 6.2.1.5): AOX59_RS01860 (WP_068441030.1, 300 aa), AOX59_RS07685 (WP_068444160.1, 576 aa)
  succinate + ATP + CoA = succinyl-CoA + ADP + phosphate
- SucC, Succinyl-CoA synthetase, beta subunit (COG0045; EC 6.2.1.5): AOX59_RS01855 (WP_068441027.1, 386 aa)
  succinate + ATP + CoA = succinyl-CoA + ADP + phosphate
- SdhB/FrdB, Succinate dehydrogenase, Fe-S protein subunit (COG0479; EC 1.3.5.1): AOX59_RS06230 (WP_068443365.1, 254 aa)
  a quinone + succinate = fumarate + a quinol
- FumC, Fumarase hydratase, class II (COG0114; EC 4.2.1.2): AOX59_RS08885 (WP_068444819.1, 461 aa)
  (S)-malate = fumarate + H2O
- AllD, Malate dehydrogenase (COG2055; EC 1.1.1.37): AOX59_RS07655 (WP_068444143.1, 349 aa), AOX59_RS07660 (WP_068444144.1, 349 aa)
  (S)-malate + NAD(+) = oxaloacetate + NADH + H(+)
Not found in this genome: AcnB (COG1049), IcdM (COG2838), SdhA (COG1053), TtdA (COG1951), FumA (COG1838), Mdh (COG0039)
